Organism: Phyllobacterium phragmitis. Proteins placed by automatic annotation (unreviewed entries).

Sub-pathway: pyridoxine 5'-phosphate from D-erythrose 4-phosphate
Step 4 of 5: 4-hydroxythreonine-4-phosphate dehydrogenase (EC 1.1.1.262). Genes: pdxA (C5748_01880, A0A2S9IZE9)
  4-(phosphooxy)-L-threonine + NAD(+) = 3-amino-2-oxopropyl phosphate + CO2 + NADH [RHEA:32275]
Step 5 of 5: pyridoxine 5'-phosphate synthase (EC 2.6.99.2). Genes: pdxJ (C5748_02655, A0A2S9IXC2)
  3-amino-2-oxopropyl phosphate + 1-deoxy-D-xylulose 5-phosphate = pyridoxine 5'-phosphate + phosphate + 2 H2O + H(+) [RHEA:15265]

Pathway: pyridoxine 5'-phosphate biosynthesis (cofactor biosynthesis) in Phyllobacterium phragmitis.
